# Mycolic acid biosynthesis - Rhodococcus sacchari
KEGG pathway rsf00074
Organism: Rhodococcus sacchari (Prokaryotes > Bacteria > Actinomycetota > Rhodococcus)
Projected from a reference pathway through KEGG orthologs, so not all of it need apply to this organism.
Only part of this genome's gene assignments is listed here.
Class: Metabolism > Lipid metabolism

Meromycolic acid biosynthesis, initiation and elongation FAS II (KasA) (module M00885, complete in this genome)
Step 1: Acetyl-CoA => Malonyl-CoA. ATP + Acetyl-CoA + HCO3- <=> ADP + Orthophosphate + Malonyl-CoA (R00742, EC 6.4.1.2). Catalysed by acetyl-CoA/propionyl-CoA/long-chain acyl-CoA carboxylase, biotin carboxylase, biotin carboxyl carrier protein: OED52_14455.
Step 2: Malonyl-CoA + Acyl-carrier protein => Malonyl-[acyl-carrier protein]. Reaction R01626.
Step 3: Long-chain acyl-CoA + Malonyl-[acyl-carrier protein] => Long-chain 3-oxoacyl-[acyl-carrier protein]. Long-chain acyl-CoA + Malonyl-[acyl-carrier protein] <=> Long-chain 3-oxoacyl-[acyl-carrier protein] + CoA + CO2 (R13257, EC 2.3.1.301). Catalysed by mycobacterial beta-ketoacyl-[acyl-carrier protein] synthase III: OED52_18050.
Step 4: From the product of step 2: Long-chain acyl-[acyl-carrier protein] + Malonyl-[acyl-carrier protein] => Long-chain 3-oxoacyl-[acyl-carrier protein]. Reaction R13258.
Step 5: Long-chain 3-oxoacyl-[acyl-carrier protein] => Long-chain (3R)-3-hydroxyacyl-[acyl-carrier protein]. Long-chain (3R)-3-hydroxyacyl-[acyl-carrier protein] + NADP+ <=> Long-chain 3-oxoacyl-[acyl-carrier protein] + NADPH + H+ (R13259, EC 1.1.1.-). Catalysed by meromycolic acid 3-oxoacyl-[acyl-carrier protein] reductase: fabG1 (OED52_09945).
Step 6: Long-chain (3R)-3-hydroxyacyl-[acyl-carrier protein] => Long-chain trans-2-enoyl-[acyl-carrier protein]. Long-chain (3R)-3-hydroxyacyl-[acyl-carrier protein] <=> Long-chain trans-2-enoyl-[acyl-carrier protein] + H2O (R13260, EC 4.2.1.-). Catalysed by meromycolic acid (3R)-3-hydroxyacyl-[acyl-carrier protein] dehydratase HadA: hadA (OED52_15740); meromycolic acid (3R)-3-hydroxyacyl-[acyl-carrier protein] dehydratase HadB: hadB (OED52_15735).
Step 7: Long-chain trans-2-enoyl-[acyl-carrier protein] => Long-chain acyl-[acyl-carrier protein]. Long-chain acyl-[acyl-carrier protein] + NAD+ <=> Long-chain trans-2-enoyl-[acyl-carrier protein] + NADH + H+ (R13261, EC 1.3.1.118). Catalysed by meromycolic acid enoyl-[acyl-carrier protein] reductase: inhA (OED52_09950).
Step 8: From the product of step 2: Very-long-chain acyl-[acyl-carrier protein] + Malonyl-[acyl-carrier protein] => Very-long-chain 3-oxoacyl-[acyl-carrier protein]. Reaction R13262.
Step 9: Very-long-chain 3-oxoacyl-[acyl-carrier protein] => Very-long-chain (3R)-3-hydroxyacyl-[acyl-carrier protein]. Very-long-chain (3R)-3-hydroxyacyl-[acyl-carrier protein] + NADP+ <=> Very-long-chain 3-oxoacyl-[acyl-carrier protein] + NADPH + H+ (R13263, EC 1.1.1.-). Catalysed by meromycolic acid 3-oxoacyl-[acyl-carrier protein] reductase: fabG1.
Step 10: Very-long-chain (3R)-3-hydroxyacyl-[acyl-carrier protein] => Very-long-chain trans-2-enoyl-[acyl-carrier protein]. Very-long-chain (3R)-3-hydroxyacyl-[acyl-carrier protein] <=> Very-long-chain trans-2-enoyl-[acyl-carrier protein] + H2O (R13264, EC 4.2.1.-). Catalysed by meromycolic acid (3R)-3-hydroxyacyl-[acyl-carrier protein] dehydratase HadA: hadA; meromycolic acid (3R)-3-hydroxyacyl-[acyl-carrier protein] dehydratase HadB: hadB.
Step 11: Very-long-chain trans-2-enoyl-[acyl-carrier protein] => Very-long-chain acyl-[acyl-carrier protein]. Very-long-chain acyl-[acyl-carrier protein] + NAD+ <=> Very-long-chain trans-2-enoyl-[acyl-carrier protein] + NADH + H+ (R13265, EC 1.3.1.118). Catalysed by meromycolic acid enoyl-[acyl-carrier protein] reductase: inhA.
Step 12: From the product of step 2: Ultra-long-chain mono-unsaturated acyl-[acyl-carrier protein] + Malonyl-[acyl-carrier protein] => Ultra-long-chain mono-unsaturated 3-oxo-fatty acyl-[acyl-carrier protein]. Reaction R13266.
Step 13: Ultra-long-chain mono-unsaturated 3-oxo-fatty acyl-[acyl-carrier protein] => Ultra-long-chain mono-unsaturated (3R)-3-hydroxyacyl-[acyl-carrier protein]. Ultra-long-chain mono-unsaturated (3R)-3-hydroxyacyl-[acyl-carrier protein] + NADP+ <=> Ultra-long-chain mono-unsaturated 3-oxo-fatty acyl-[acyl-carrier protein] + NADPH + H+ (R13267, EC 1.1.1.-). Catalysed by meromycolic acid 3-oxoacyl-[acyl-carrier protein] reductase: fabG1.
Step 14: Ultra-long-chain mono-unsaturated (3R)-3-hydroxyacyl-[acyl-carrier protein] => Ultra-long-chain mono-unsaturated trans-2-enoyl-[acyl-carrier protein]. Ultra-long-chain mono-unsaturated (3R)-3-hydroxyacyl-[acyl-carrier protein] <=> Ultra-long-chain mono-unsaturated trans-2-enoyl-[acyl-carrier protein] + H2O (R13268, EC 4.2.1.-). Catalysed by meromycolic acid (3R)-3-hydroxyacyl-[acyl-carrier protein] dehydratase HadA: hadA; meromycolic acid (3R)-3-hydroxyacyl-[acyl-carrier protein] dehydratase HadB: hadB.
Step 15: Ultra-long-chain mono-unsaturated trans-2-enoyl-[acyl-carrier protein] => Ultra-long-chain mono-unsaturated acyl-[acyl-carrier protein]. Ultra-long-chain mono-unsaturated acyl-[acyl-carrier protein] + NAD+ <=> Ultra-long-chain mono-unsaturated trans-2-enoyl-[acyl-carrier protein] + NADH + H+ (R13269, EC 1.3.1.118). Catalysed by meromycolic acid enoyl-[acyl-carrier protein] reductase: inhA.

Further reactions
* Ultra-long-chain di-unsaturated 3-oxo-fatty acyl-[acyl-carrier protein] => Ultra-long-chain di-unsaturated (3R)-3-hydroxyacyl-[acyl-carrier protein]. Ultra-long-chain di-unsaturated (3R)-3-hydroxyacyl-[acyl-carrier protein] + NADP+ <=> Ultra-long-chain di-unsaturated 3-oxo-fatty acyl-[acyl-carrier protein] + NADPH + H+ (R13271, EC 1.1.1.-). Catalysed by meromycolic acid 3-oxoacyl-[acyl-carrier protein] reductase: fabG1.
* Ultra-long-chain di-unsaturated (3R)-3-hydroxyacyl-[acyl-carrier protein] => Ultra-long-chain di-unsaturated trans-2-enoyl-[acyl-carrier protein]. Ultra-long-chain di-unsaturated (3R)-3-hydroxyacyl-[acyl-carrier protein] <=> Ultra-long-chain di-unsaturated trans-2-enoyl-[acyl-carrier protein] + H2O (R13272, EC 4.2.1.-). Catalysed by meromycolic acid (3R)-3-hydroxyacyl-[acyl-carrier protein] dehydratase HadB: hadB.
* Ultra-long-chain di-unsaturated trans-2-enoyl-[acyl-carrier protein] => Ultra-long-chain di-unsaturated acyl-[acyl-carrier protein]. Ultra-long-chain di-unsaturated acyl-[acyl-carrier protein] + NAD+ <=> Ultra-long-chain di-unsaturated trans-2-enoyl-[acyl-carrier protein] + NADH + H+ (R13273, EC 1.3.1.118). Catalysed by meromycolic acid enoyl-[acyl-carrier protein] reductase: inhA.
* Very-long-chain acyl-CoA => Very-long-chain alpha-carboxyacyl-CoA. ATP + Very-long-chain acyl-CoA + HCO3- <=> ADP + Orthophosphate + Very-long-chain alpha-carboxyacyl-CoA (R13256, EC 6.4.1.-). Catalysed by acetyl-CoA/propionyl-CoA/long-chain acyl-CoA carboxylase, biotin carboxylase, biotin carboxyl carrier protein: OED52_14455.
* Meromycolic acid => Meromycoloyl-[acp Pks13]. ATP + Meromycolic acid + Acyl-carrier protein <=> AMP + Diphosphate + Meromycoloyl-[acp Pks13] (R13274, EC 6.2.1.-). Catalysed by fatty acyl-AMP ligase FadD32: fadD32 (OED52_00925).

Other genes on the map
* pks13 (OED52_00930): polyketide synthase 13 [K12437]

Modules complete in this genome
* Mycolic acid biosynthesis, meromycolic acid + alpha-carboxyacyl-CoA + trehalose => TMM => TDM/mAGP/GMM (M00887)
* Meromycolic acid biosynthesis, initiation and elongation FAS II (KasA) (M00885)
